Organism: Homo sapiens

Components:
- FNTA (Protein farnesyltransferase/geranylgeranyltransferase type-1 subunit alpha, UniProt P49354)
- PGGT1B (Geranylgeranyl transferase type-1 subunit beta, UniProt P53609)
- AMMECR1L (AMMECR1-like protein, UniProt Q6DCA0)
- HEYL (Hairy/enhancer-of-split related with YRPW motif-like protein, UniProt Q9NQ87)
- MACF1 (Microtubule-actin cross-linking factor 1, isoforms 1/2/3/4/5, UniProt Q9UPN3)

hu.MAP: huMAP3_11698.1
Evidence: machine learning method evidence used in automatic assertion (ECO:0008004)

Complex: Predicted complex AMMECR1L-FNTA-HEYL-MACF1 and others
Complex Portal accession: CPX-11631